EMBL GEMs Bifidobacterium bombi DSM 19703: Transport, Outer Membrane
Organism: Bifidobacterium bombi DSM 19703
3 reactions.
The model file names no subsystems; reactions are grouped by the subsystem or pathway that their identifiers have in BiGG, VMH, KEGG or MetaCyc, so a group may be only a fragment of its pathway.

reaction | equation | compartment | EC | gene rule | PMID
FEENTERtonex: Fe-enterobactin transport via ton system (extracellular) | Fe-enterobactin [extracellular space] + H+ [periplasm] => H+ [cytosol] + Fe-enterobactin [periplasm] | several | - | - | -
HPAtex: 4-hydroxyphenylacetate transport via diffusion (extracellular to periplasm) | 4-Hydroxyphenylacetate [extracellular space] <=> 4-Hydroxyphenylacetate [periplasm] | several | - | - | -
SALCHS4FEtonex: Salmochelin S4 Fe III transport via ton system extracellular | H+ [periplasm] + Salmochelin-S4-Fe-III [extracellular space] => H+ [cytosol] + Salmochelin-S4-Fe-III [periplasm] | several | - | - | -